# Phytohormone action > jasmonic acid > biosynthesis > oxophytodienoate export protein (JASSY)

Organism: Asparagus officinalis
Source: MapMan bin assignment (PLAZA 5.0)

Genes assigned to this bin (1):
- evm.TU.AsparagusV1_05.1346.V1.1

Identifier: 11.7.1.5
Parent bin: Phytohormone action > jasmonic acid > biosynthesis
